Efferocytosis - Rubrivivax gelatinosus
KEGG pathway rge04148
Organism: Rubrivivax gelatinosus (Prokaryotes > Bacteria > Betaproteobacteria > Rubrivivax)
The steps and any description are KEGG's general ones. This genome's genes are matched to them by orthology.
Class: Cellular Processes > Transport and catabolism

Genes
  rocF (RGE_20600): arginase RocF [K01476; EC 3.5.3.1]
  RGE_37670: arginase [K01476; EC 3.5.3.1]
  petA (RGE_10480): ubiquinol-cytochrome c reductase, iron-sulfur subunit PetA [K00411; EC 7.1.1.8]
  petA2 (RGE_21410): ubiquinol-cytochrome c reductase, iron-sulfur subunit PetA2 [K00411; EC 7.1.1.8]
